Purine salvage in Kozakia baliensis DSM 14400

Genome GCF_001787335.1 (Alphaproteobacteria); 3 of 5 orthologous groups present.

- XapA, Purine nucleoside phosphorylase (COG0005; EC 2.4.2.1): A0U89_RS03775 (WP_070402155.1, 297 aa)
  (1) a purine D-ribonucleoside + phosphate = a purine nucleobase + alpha-D-ribose 1-phosphate. (2) a purine 2'-deoxy-D-ribonucleoside + phosphate = a purine nucleobase + 2-deoxy-alpha-D-ribose 1-phosphate
- Apt, Adenine/guanine phosphoribosyltransferases (COG0503; EC 2.4.2.7): A0U89_RS12845 (WP_051625807.1, 183 aa)
  AMP + diphosphate = 5-phospho-alpha-D-ribose 1-diphosphate + adenine
- Hpt1, Hypoxanthine phosphoribosyltransferase (COG2236; EC  2.4.2.8;EC 2.4.2.22): A0U89_RS08370 (WP_029603383.1, 160 aa)
  IMP + diphosphate = hypoxanthine + 5-phospho-alpha-D-ribose 1-diphosphate; XMP + diphosphate = xanthine + 5-phospho-alpha-D-ribose 1-diphosphate
Not found in this genome: DeoD (COG0813), HptA (COG0634)
